Isopentenyl diphosphate biosynthesis via DXP pathway in Ruania alba

Class: Isoprenoid biosynthesis. Proteins placed by automatic annotation (unreviewed entries).

Sub-pathway: isopentenyl diphosphate from 1-deoxy-D-xylulose 5-phosphate
Step 1 of 6: 1-deoxy-D-xylulose-5-phosphate reductoisomerase (EC 1.1.1.267). Genes: dxr (SAMN04488554_0867, A0A1H5E203)
  2-C-methyl-D-erythritol 4-phosphate + NADP(+) = 1-deoxy-D-xylulose 5-phosphate + NADPH + H(+) [RHEA:13717]
Step 2 of 6: 2-C-methyl-D-erythritol 4-phosphate cytidylyltransferase (EC 2.7.7.60). Genes: ispD (SAMN04488554_3612, A0A1H5MSI8)
  2-C-methyl-D-erythritol 4-phosphate + CTP + H(+) = 4-CDP-2-C-methyl-D-erythritol + diphosphate [RHEA:13429]
Step 3 of 6: 4-(cytidine 5'-diphospho)-2-C-methyl-D-erythritol kinase (EC 2.7.1.148). Genes: ispE (SAMN04488554_3868, A0A1H5N2D4)
  4-CDP-2-C-methyl-D-erythritol + ATP = 4-CDP-2-C-methyl-D-erythritol 2-phosphate + ADP + H(+) [RHEA:18437]
Step 4 of 6: 2-C-methyl-D-erythritol 2,4-cyclodiphosphate synthase (EC 4.6.1.12). Genes: ispF (SAMN04488554_3613, A0A1H5MSQ9)
  4-CDP-2-C-methyl-D-erythritol 2-phosphate = 2-C-methyl-D-erythritol 2,4-cyclic diphosphate + CMP [RHEA:23864]
Step 5 of 6: (E)-4-hydroxy-3-methylbut-2-enyl-diphosphate synthase (flavodoxin) (EC 1.17.7.3). Genes: ispG (SAMN04488554_0869, A0A1H5E2J0)
  (2E)-4-hydroxy-3-methylbut-2-enyl diphosphate + oxidized [flavodoxin] + H2O + 2 H(+) = 2-C-methyl-D-erythritol 2,4-cyclic diphosphate + reduced [flavodoxin] [RHEA:43604]
Step 6 of 6: 4-hydroxy-3-methylbut-2-enyl diphosphate reductase (EC 1.17.7.4). Genes: ispH (SAMN04488554_3949, A0A1H5N712)
  isopentenyl diphosphate + 2 oxidized [2Fe-2S]-[ferredoxin] + H2O = (2E)-4-hydroxy-3-methylbut-2-enyl diphosphate + 2 reduced [2Fe-2S]-[ferredoxin] + 2 H(+) [RHEA:24488]
  dimethylallyl diphosphate + 2 oxidized [2Fe-2S]-[ferredoxin] + H2O = (2E)-4-hydroxy-3-methylbut-2-enyl diphosphate + 2 reduced [2Fe-2S]-[ferredoxin] + 2 H(+) [RHEA:24825]
